AMP biosynthesis via de novo pathway in Chryseobacterium oncorhynchi

Class: Purine metabolism. Proteins placed by automatic annotation (unreviewed entries).

Sub-pathway: AMP from IMP
Step 1 of 2: adenylosuccinate synthase (EC 6.3.4.4). Genes: purA (C1638_015245, A0A316WQI4), purA (C1638_010755, A0A316WVS0), purA (C1638_009915, A0A316WZV0)
  IMP + L-aspartate + GTP = N(6)-(1,2-dicarboxyethyl)-AMP + GDP + phosphate + 2 H(+) [RHEA:15753]
Step 2 of 2: adenylosuccinate lyase (EC 4.3.2.2). Genes: C1638_002870 (A0A316X1C2)
  (2S)-2-[5-amino-1-(5-phospho-beta-D-ribosyl)imidazole-4-carboxamido]succinate = 5-amino-1-(5-phospho-beta-D-ribosyl)imidazole-4-carboxamide + fumarate [RHEA:23920]
  N(6)-(1,2-dicarboxyethyl)-AMP = fumarate + AMP [RHEA:16853]
